Lipopolysaccharide biosynthesis in Deefgea piscis

Class: Bacterial outer membrane biogenesis. Proteins placed by automatic annotation (unreviewed entries).

Member: 3-deoxy-8-phosphooctulonate synthase (EC 2.5.1.55). Genes: kdsA (HQN60_05020, A0A6M8SLU1), kdsA (HQN60_13785, A0A6M8SYL6)
  D-arabinose 5-phosphate + phosphoenolpyruvate + H2O = 3-deoxy-alpha-D-manno-2-octulosonate-8-phosphate + phosphate [RHEA:14053]
